Glyoxylate cycle in Acinetobacter pragensis

Class: Carbohydrate metabolism. Proteins placed by automatic annotation (unreviewed entries).

Sub-pathway: (S)-malate from isocitrate
Step 2 of 2: malate synthase (EC 2.3.3.9). Genes: glcB (AZH43_09985, A0A151Y388)
  glyoxylate + acetyl-CoA + H2O = (S)-malate + CoA + H(+) [RHEA:18181]
